Organism: Rhodococcus (subgen. Prescottella) agglutinans. Proteins placed by automatic annotation (unreviewed entries).

Other members. Genes: EGT67_12475 (A0A438BDA1)

Pathway: phytoene biosynthesis (carotenoid biosynthesis) in Rhodococcus (subgen. Prescottella) agglutinans.
